# Cell cycle organisation > mitosis and meiosis > chromosome segregation > prospindle assembly factor (TPX2)

Organism: Marchantia polymorpha
Source: MapMan bin assignment (PLAZA 5.0)

Genes assigned to this bin (1):
- Mapoly0016s0083

Identifier: 13.3.2.1
Parent bin: Cell cycle organisation > mitosis and meiosis > chromosome segregation
